EMBL GEMs Peptoniphilus asaccharolyticus DSM 20463, a genome-scale metabolic model of Peptoniphilus asaccharolyticus DSM 20463: subsystems with one or two reactions
The model file names no subsystems; reactions are grouped by the subsystem or pathway that their identifiers have in BiGG, VMH, KEGG or MetaCyc, so a group may be only a fragment of its pathway.

1. 3  nucleotidase  3  cMP, EC 3.1.3.6
   H2O + 3'-cmp => Cytidine + Phosphate  (cytosol)
   Genes: WP_084230578.1
2. Phosphoribosylaminoimidazole synthetase, EC 6.3.3.1
   ATP + 2-(Formamido)-N1-(5-phospho-D-ribosyl)acetamidine => ADP + 5-amino-1-(5-phospho-D-ribosyl)imidazole + H+ + Phosphate  (cytosol)
   Genes: WP_084230797.1
Subsystem: Nucleotides and nucleic acids

1. 3-oxoadipate CoA-transferase, EC 2.8.3.6
   Succinyl-CoA + 3-Oxoadipate => 3-Oxoadipyl-CoA + Succinate  (cytosol)
Subsystem: Aromatic Compounds Degradation, B Ketoadipate pathway

1. 3-oxoadipyl-CoA thiolase, EC 2.3.1.174
   CoA + 3-Oxoadipyl-CoA => Acetyl-CoA + Succinyl-CoA  (cytosol)
   Genes: WP_084231645.1
Subsystem: Benzoate degradation

1. 3OXOADPt LPAREN ex RPAREN
   3-Oxoadipate [extracellular space] <=> 3-Oxoadipate [periplasm]
Subsystem: Transport, Outer Membrane

1. 4-Aminobutyraldehyde:NAD+ oxidoreductase, EC 1.2.1.3
   4-Aminobutanal + H2O + NADP+ => 4-Aminobutanoate + 2 H+ + NADPH  (cytosol)
   Genes: WP_084231434.1
Subsystem: Urea cycle and metabolism of amino groups

1. Acetyl CoA C acyltransferase  decanoyl CoA, EC 2.3.1.16
   Acetyl-CoA + Decanoyl CoA <=> 3-Oxododecanoyl-CoA + CoA  (cytosol)
2. Acyl CoA dehydrogenase  decanoyl CoA, EC 1.1.1, 1.3.99.3
   NAD+ + Decanoyl CoA <=> Trans-Dec-2-enoyl-CoA + H+ + NADH  (cytosol)
   Genes: WP_084229957.1 or WP_084230009.1
Subsystem: Lipids

1. Phosphoacetylglucosamine mutase, EC 5.4.2.3
   N-Acetyl-D-glucosamine 6-phosphate <=> N-Acetyl-D-glucosamine 1-phosphate  (cytosol)
Subsystem: Aminosugars metabolism

1. Acyl-CoA dehydrogenase (butanoyl-CoA), EC 1.3.99.2
   Crotonoyl-CoA + H+ + NADH => Butanoyl-CoA + NAD+  (cytosol)
   Genes: WP_084229957.1 or WP_084230009.1
2. Acyl-CoA dehydrogenase (hexanoyl-CoA), EC 1.3.1.44
   H+ + Trans-Hex-2-enoyl-CoA + NADH => Hexanoyl-CoA (n-C6:0CoA) + NAD+  (cytosol)
   Genes: WP_084229957.1 or WP_084230009.1
Subsystem: Fatty Acid Degradation

1. ACP1 FMN, EC 3.1.3.2
   FMN + H2O => Phosphate + Riboflavin  (cytosol)
   Genes: WP_084230776.1
Subsystem: Riboflavin metabolism

1. Adenylate kinase (d form)
   DAMP + DATP <=> 2 DADP  (cytosol)
   Genes: WP_084231667.1
Subsystem: Nucleotides

1. 4 amino 5 hydroxymethyl 2 methylpyrimidine synthetase
   5-amino-1-(5-phospho-D-ribosyl)imidazole + 2 H+ => 4-Amino-5-hydroxymethyl-2-methylpyrimidine + Glycolaldehyde + Phosphate  (cytosol)
Subsystem: Thiamine metabolism

1. Phosphoribosylaminoimidazole carboxylase, EC 4.1.1.21
   5-amino-1-(5-phospho-D-ribosyl)imidazole + CO2 <=> 5-amino-1-(5-phospho-D-ribosyl)imidazole-4-carboxylate + H+  (cytosol)
   Genes: WP_084230798.1
Subsystem: IMP Biosynthesis

1. Allantoin transport in via proton symport
   Allantoin [extracellular space] + H+ [extracellular space] <=> Allantoin [cytosol] + H+ [cytosol]
   Genes: WP_084231268.1
2. Nucleoside diphosphate kinase  ATPIDP, EC 2.7.4.6
   ATP + IDP => ADP + ITP  (cytosol)
Subsystem: Purine metabolism

1. Benzoylsuccinyl-CoA thiolase
   CoA + 4 H+ + O-Succinylbenzoyl-CoA <=> Succinyl-CoA + Benzoyl-CoA  (cytosol)
2. Succinyl:benzoate CoA transferase
   4 H+ + Succinyl-CoA + Benzoate <=> Succinate + Benzoyl-CoA  (cytosol)
Subsystem: Aromatic Compound degradation

1. Biotin synthase, EC 2.8.1.6
   Dethiobiotin + 2 Sulfur => Biotin + H+ + Hydrogen sulfide  (cytosol)
   Genes: WP_084231274.1
Subsystem: Coenzymes and prosthetic groups

1. 2-dehydro-3-deoxy-D-gluconate transport via proton symport, reversible
   2-Dehydro-3-deoxy-D-gluconate [extracellular space] + H+ [extracellular space] <=> 2-Dehydro-3-deoxy-D-gluconate [cytosol] + H+ [cytosol]
Subsystem: Secondary transporters

1. Dihydroneopterin aldolase
   Dihydroneopterin => Glycolaldehyde + 2 Amino 4 hydroxy 6 hydroxymethyl 7 8 dihydropteridine  (cytosol)
   Genes: WP_084231035.1
2. Dihydropteroate synthase
   4-Aminobenzoate + 2 Amino 4 hydroxy 6 hydroxymethyl 7 8 dihydropteridine => Dihydropteroate + H2O  (cytosol)
   Genes: WP_084230916.1
Subsystem: Folate biosynthesis

1. 6,7-dihydropteridine reductase, EC 1.5.1.34
   H+ + NADH + 6,7-Dihydrobiopterin => NAD+ + Tetrahydrobiopterin  (cytosol)
Subsystem: Tetrahydrobiopterin

1. Fatty acid biosynthesis (n-C20:0)
   3 H+ + Malonyl-[acyl-carrier protein] + 2 NADPH + Octadecanoyl-ACP (n-C18:0ACP) => Acyl carrier protein + CO2 + H2O + 2 NADP+ + Eicosanoyl-ACP (n-C20:0)  (cytosol)
Subsystem: Fatty acid synthesis

1. FMN dependent monooxygenase  butanesulfonate
   O2 + Butanesulfonate + Flavin mononucleotide reduced => Butanal + FMN + H+ + H2O + Sulfite  (cytosol)
Subsystem: Phosphate and sulfur

1. Quinon:iron(III) oxidoreductase
   2 Fe3+ [extracellular space] + Ubiquinol [cytosol] => 2 Fe2+ [extracellular space] + 2 H+ [extracellular space] + Ubiquinone [cytosol]
2. NADH dehydrogenase
   3 H+ [cytosol] + NADH [cytosol] + Ubiquinone [cytosol] => NAD+ [cytosol] + 2 H+ [extracellular space] + Ubiquinol [cytosol]
   Genes: WP_084231069.1 or WP_084231363.1
Subsystem: Energy Metabolism

1. FMN reductase  NADPH dependent
   FMN + H+ + NADPH => NADP+ + Flavin mononucleotide reduced  (cytosol)
   Genes: WP_084231486.1
Subsystem: Membrane bioenergetics

1. FORAMD, EC 3.5.1.49
   H2O + Formamide => Formate + Ammonium  (cytosol)
Subsystem: Carbohydrates and related molecules

1. Galactose 1 phosphate uridylyltransferase, EC 2.7.7.64
   Alpha-D-Galactose 1-phosphate + H+ + UTP <=> Diphosphate + UDPgalactose  (cytosol)
Subsystem: Galactose metabolism

1. D glutamate transport in via proton symport
   H+ [extracellular space] + D-Glutamate [extracellular space] => D-Glutamate [cytosol] + H+ [cytosol]
Subsystem: DGLU transport

1. Glyoxylate oxidase
   Glyoxylate + H2O + NAD+ => 2 H+ + NADH + Oxalate  (cytosol)
   Genes: WP_084231434.1
Subsystem: Glyoxylate and dicarboxylate metabolism

1. D-Glyceraldehyde dehydrogenase, EC 1.2.1.3
   D-Glyceraldehyde + H2O + NAD+ => (R)-Glycerate + 2 H+ + NADH  (cytosol)
   Genes: WP_084231434.1
Subsystem: Glycerolipid metabolism

1. Hydroxylamine reductase, EC 1.7.99.1
   2 H+ + NADH + Hydroxylamine => H2O + NAD+ + Ammonium  (cytosol)
   Genes: WP_084230489.1
Subsystem: Nitrite metabolism

1. Hydroxymethylglutaryl-CoA lyase, EC 4.1.3.4
   Hydroxymethylglutaryl CoA => Acetoacetate + Acetyl-CoA  (cytosol)
Subsystem: Terpenoid backbone biosynthesis

1. Isobutyryl-CoA mutase, EC 5.4.99.13
   Butanoyl-CoA <=> Isobutyryl-CoA  (cytosol)
2. 3-oxoacid CoA-transferase (Succinyl-CoA: acetoacetate), EC 2.8.3.5
   Acetoacetate + Succinyl-CoA => Acetoacetyl-CoA + Succinate  (cytosol)
   Genes: WP_084229732.1
Subsystem: Central Metabolism

1. L-alanyl-gamma-L-glutamate peptidase, EC 3.4.13.18
   L-alanine-L-glutamate + H2O => L-Alanine + L-Glutamate  (cytosol)
   Genes: WP_084230215.1 or WP_084231307.1
Subsystem: Murein Recycling

1. NAPRTase, EC 2.4.2.11
   H+ + Nicotinate + 5-Phospho-alpha-D-ribose 1-diphosphate => Nicotinate D-ribonucleotide + Diphosphate  (cytosol)
   Genes: WP_084231451.1
Subsystem: Nicotinate and nicotinamide metabolism

1. Nucleoside-triphosphatase (ATP), EC 3.6.4.9
   ATP + H2O => ADP + H+ + Phosphate  (cytosol)
   Genes: WP_084230319.1 or WP_084230353.1 or WP_084230419.1 or WP_084231156.1
2. ATP maintenance requirement, EC 3.6.1.15, 3.6.1.3, 3.6.1.5
   ATP + H2O => ADP + H+ + Phosphate  (cytosol)
   Genes: none (spontaneous)
Subsystem: Biomass and maintenance functions

1. Nitrite Reductase (hydroxylamine forming)
   5 H+ + Nitrite + 2 Ferredoxin (reduced form 4:2) => H2O + 2 Ferredoxin (oxidized form 4:2) + Hydroxylamine  (cytosol)
Subsystem: Nitrate Reduction Pathway

1. Pyridoxal-5-phosphate synthase
   Glyceraldehyde 3-phosphate + L-Glutamine + Alpha-D-Ribose 5-phosphate => L-Glutamate + H+ + 3 H2O + Phosphate + Pyridoxal 5'-phosphate  (cytosol)
2. Ornithine transacetylase, EC 2.3.1.35
   N2-Acetyl-L-ornithine + L-Glutamate <=> N-Acetyl-L-glutamate + Ornithine  (cytosol)
   Genes: WP_084230801.1
Subsystem: Amino Acid Metabolism

1. Oxalate decarboxylase, EC 4.1.1.2
   H+ + Oxalate => CO2 + Formate  (cytosol)
Subsystem: Photorespiration/Glyoxylate Degredation

1. Pyruvate carboxylase, EC 6.4.1.1
   ATP + Bicarbonate + Pyruvate => ADP + H+ + Oxaloacetate + Phosphate  (cytosol)
   Genes: WP_084231711.1 or (WP_084230170.1 and WP_084230459.1)
Subsystem: TCA cycle

1. L-Phenylalanine,tetrahydrobiopterin:oxygen oxidoreductase (4-hydroxylating) Phenylalanine, tyrosine and tryptophan biosynthesis EC:1.14.16.1
   O2 + L-Phenylalanine + Tetrahydrobiopterin => H2O + L-Tyrosine + 6,7-Dihydrobiopterin  (cytosol)
Subsystem: Homogentisate Pathway

1. Inorganic diphosphatase, EC 3.6.1.1
   H2O + Diphosphate => H+ + 2 Phosphate  (cytosol)
   Genes: WP_084230565.1 or WP_084230776.1
2. Inorganic triphosphatase, EC 3.6.1.25
   H2O + Inorganic triphosphate => H+ + Phosphate + Diphosphate  (cytosol)
   Genes: WP_084230776.1
Subsystem: Anaplerotic Reactions

1. Propionyl-CoA carboxylase, EC 6.4.1.3
   ATP + Bicarbonate + Propanoyl-CoA => ADP + H+ + (S)-Methylmalonyl-CoA + Phosphate  (cytosol)
   Genes: WP_084231497.1
Subsystem: Propanoate metabolism

1. Serine-pyruvate aminotransferase, EC 2.6.1.51
   Pyruvate + L-Serine <=> L-Alanine + Hydroxypyruvate  (cytosol)
   Genes: WP_084230793.1
Subsystem: Alanine, aspartate and glutamate metabolism

1. Tetrathionate Dehydrogenase Demethylmenaquinol 8 periplasm
   2-Demethylmenaquinol 8 [cytosol] + Tetrathionate [periplasm] => 2-Demethylmenaquinone 8 [cytosol] + 2 H+ [periplasm] + 2 Thiosulfate [periplasm]
2. Thioredoxin reductase (NADPH), EC 1.8.1.9
   H+ + NADPH + Oxidized thioredoxin => NADP+ + Reduced thioredoxin  (cytosol)
   Genes: WP_084229965.1 or WP_084230594.1
Subsystem: Oxidative Phosphorylation

1. Threonine aldolase, EC 4.1.2.5
   L-Threonine => Acetaldehyde + Glycine  (cytosol)
   Genes: WP_084230784.1
Subsystem: Glycine, serine, alanine, and threonine metabolism

1. Tryptophan transaminase, EC 2.6.1.27
   2-Oxoglutarate + L-Tryptophan <=> L-Glutamate + Indolepyruvate  (cytosol)
   Genes: WP_084231064.1 or WP_084231522.1
Subsystem: Tryptophan metabolism

1. UDP-N-acetyl-D-glucosamine 2-epimerase (Hydrolysis), EC 5.1.3.7
   H2O + UDP-N-acetyl-D-glucosamine => N-Acetyl-D-mannosamine + H+ + UDP  (cytosol)
   Genes: WP_084231644.1
Subsystem: Aminosugar metabolism